Acylcarnitine 13-MethylHexadecanoylcarnitine (SMP0123655, PW125111)

Organism: Homo sapiens
Category: Metabolite Pathway / Metabolic

Description:
13-MethylHexadecanoylcarnitine is an acylcarnitine. The general role of acylcarnitines is to transport acyl-groups, organic acids and fatty acids, from the cytoplasm into the mitochondria so that they can be broken down to produce energy. As part of this process, 13-methylhexadecanoic acid is first transported into the cell via the long-chain fatty acid transport protein 1 (FATP1). Once inside the cell it undergoes a reaction to form an acyl-CoA derivative called 13-methylhexadecanoyl-CoA. This reaction is facilitated by the long-chain fatty-acid CoA ligase 1 protein, which adds a CoA moiety to appropriate acyl groups. Many acyl-CoA groups will then further react with other zwitterionic compounds such as carnitine (to form acylcarnitines) and amino acids (to form acyl amides). The carnitine needed to form acylcarnitines inside the cell is transported into the cell by the organic cation/carnitine transporter 2. In forming an acylcarnitine derivative, 13-methylhexadecanoyl-CoA reacts with L-carnitine to form 13-methylhexadecanoylcarnitine. This reaction is catalyzed by carnitine O-palmitoyltransferase. This enzyme resides in the mitochondrial outer membrane. While this reaction takes place, the 13-methylhexadecanoylcarnitine is moved into the mitochondrial intermembrane space. Following the reaction, the newly synthesized acylcarnitine is transported into the mitochondrial matrix by a mitochondrial carnitine/acylcarnitine carrier protein found in the mitochondrial inner membrane. Once in the matrix, 13-methylhexadecanoylcarnitine can react with the carnitine O-palmitoyltransferase 2 enzyme found in the mitochondrial inner membrane to once again form 13-methylhexadecanoyl-CoA and L-carnitine. 13-MethylHexadecanoyl-CoA then enters into the mitochondrial beta-oxidation pathway to form aceytl-CoA. Acetyl-CoA can go on to enter the TCA cycle, or it can react with L-carnitine to form L-acetylcarnitine in a reaction catalyzed by Carnitine O-acetyltransferase. This reaction can occur in both directions, and L-acetylcarnitine and CoA can react to form acetyl-CoA and L-carnitine in certain circumstances. Finally, acetyl-CoA in the cytosol can be catalyzed by acetyl-CoA carboxylase 1 to form malonyl-CoA, which inhibits the action of carnitine O-palmitoyltransferase 1, thereby preventing 13-methylhexadecanoylcarnitine from forming and thereby preventing it from being transported into the mitochondria.

Proteins:
Carnitine O-palmitoyltransferase 1, liver isoform (CPT1A, P50416); Long-chain fatty acid transport protein 1 (SLC27A1, Q6PCB7); Mitochondrial carnitine/acylcarnitine carrier protein (SLC25A20, O43772); Long-chain-fatty-acid--CoA ligase 1 (ACSL1, P33121); Acetyl-CoA carboxylase 1 (ACACA, Q13085); Malonyl-CoA decarboxylase, mitochondrial (MLYCD, O95822); Carnitine O-palmitoyltransferase 2, mitochondrial (CPT2, P23786); Carnitine O-acetyltransferase (CRAT, P43155); Transporter

Genes in the diagram:
SLC22A5

Compounds and other labels in the diagram:
Acetyl-CoA; Adenosine monophosphate; Adenosine triphosphate; Biotin; Carbon dioxide; Coenzyme A; Fatty Acids; L-Acetylcarnitine; L-Carnitine; Magnesium; Malonyl-CoA; Manganese; Pyrophosphate

Reactions among these elements:
1. Malonyl-CoA => Acetyl-CoA + Carbon dioxide; enzyme: Malonyl-CoA decarboxylase, mitochondrial (MLYCD)
2. Acetyl-CoA + L-Carnitine <=> L-Acetylcarnitine + Coenzyme A; enzyme: Carnitine O-acetyltransferase (CRAT)
3. L-Acetylcarnitine + L-Carnitine => Acetyl-CoA + Coenzyme A; enzyme: Carnitine O-acetyltransferase (CRAT)
4. Acetyl-CoA => Malonyl-CoA; enzyme: Acetyl-CoA carboxylase 1 (ACACA)

References:
PMID 1607358, PMID 8584017, PMID 14702039, PMID 12189492, PMID 7892212